MapMan bin: RNA biosynthesis > transcriptional regulation > transcriptional repression > transcriptional co-repressor (AFP/NINJA)
Species: Zea mays
Database: MapMan bin assignment (PLAZA 5.0)
Identifier: 15.5.51.3
Parent bin: RNA biosynthesis > transcriptional regulation > transcriptional repression

Genes assigned to this bin (5):
LOC100283969, LOC103636411, LOC100280792, LOC100192929, LOC100276485
